Carbon fixation in photosynthetic organisms in Laccaria bicolor (strain S238N-H82 / ATCC MYA-4686)
Subsystem of Path2Models BMID000000141305, a genome-scale metabolic model of Laccaria bicolor (strain S238N-H82 / ATCC MYA-4686). It holds 18 reactions and 23 genes.
The model assigns no subsystems; reactions are grouped by the KEGG pathway of their KEGG reaction, so a group may be only a fragment of its pathway. Arrows are two-way because the pipeline did not curate directions.

reaction | equation | compartment | EC | gene rule | PMID
MNXR2184_i: D-fructose-1,6-bisphosphate D-glyceraldehyde-3-phosphate-lyase (glycerone-phosphate-forming) | D-fructofuranose 1,6-bisphosphate(4-) <=> D-glyceraldehyde 3-phosphate + glycerone phosphate | intracellular | 4.1.2.13 | LACBIDRAFT_291195 or LACBIDRAFT_303855 | -
MNXR2549_i: D-glyceraldehyde-3-phosphate:NAD+ oxidoreductase (phosphorylating) | H(+) + NADH(2-) + 3-phosphonato-D-glyceroyl phosphate(4-) <=> D-glyceraldehyde 3-phosphate + NAD(+) + phosphate | intracellular | 1.2.1.12, 1.2.1.13, 1.2.1.59 | LACBIDRAFT_184409 or LACBIDRAFT_295504 or LACBIDRAFT_318873 | -
MNXR5115_i: D-glyceraldehyde-3-phosphate aldose-ketose-isomerase | glycerone phosphate <=> D-glyceraldehyde 3-phosphate | intracellular | 5.3.1.1 | LACBIDRAFT_184184 | -
MNXR56324_i: Sedoheptulose-7-phosphate:D-glyceraldehyde-3-phosphate glycolaldehyde transferase | sedoheptulose 7-phosphate(2-) + D-glyceraldehyde 3-phosphate <=> D-xylulose 5-phosphate(2-) + D-ribose 5-phosphate | intracellular | 2.2.1.1 | LACBIDRAFT_315910 | -
MNXR55894_i: D-ribose-5-phosphate aldose-ketose-isomerase | D-ribulose 5-phosphate(2-) <=> D-ribose 5-phosphate | intracellular | 5.3.1.20, 5.3.1.6 | LACBIDRAFT_248375 | -
MNXR4653_i: D-Ribulose-5-phosphate 3-epimerase | D-xylulose 5-phosphate(2-) <=> D-ribulose 5-phosphate(2-) | intracellular | 5.1.3.1 | LACBIDRAFT_227985 | -
MNXR35646_i: D-Fructose 6-phosphate:D-glyceraldehyde-3-phosphate glycolaldehyde transferase | D-xylulose 5-phosphate(2-) + D-erythrose 4-phosphate(2-) <=> D-glyceraldehyde 3-phosphate + beta-D-fructofuranose 6-phosphate(2-) | intracellular | 2.2.1.1 | LACBIDRAFT_315910 | -
MNXR2550_i: D-glyceraldehyde-3-phosphate:NADP+ oxidoreductase (phosphorylating) | H(+) + 3-phosphonato-D-glyceroyl phosphate(4-) + NADPH <=> NADP(+) + D-glyceraldehyde 3-phosphate + phosphate | intracellular | 1.2.1.13, 1.2.1.59 | LACBIDRAFT_184409 or LACBIDRAFT_295504 or LACBIDRAFT_318873 | -
MNXR3471_i: (S)-Malate:NADP+ oxidoreductase(oxaloacetate-decarboxylating) | CO(2) + pyruvate + NADPH <=> NADP(+) + (S)-malate | intracellular | 1.1.1.38, 1.1.1.39, 1.1.1.40, 4.1.1.3 | LACBIDRAFT_188199 or LACBIDRAFT_297458 | -
MNXR3464_i: (S)-malate:NAD+ oxidoreductase | H(+) + NADH(2-) + oxaloacetate <=> NAD(+) + (S)-malate | intracellular | 1.1.1.299, 1.1.1.37, 1.1.1.38 | LACBIDRAFT_185536 or LACBIDRAFT_326114 | -
MNXR3470_i: (S)-malate:NAD+ oxidoreductase (decarboxylating) | NAD(+) + (S)-malate <=> NADH(2-) + CO(2) + pyruvate | intracellular | 1.1.1.38, 1.1.1.39, 1.1.1.40, 4.1.1.3 | LACBIDRAFT_240874 or LACBIDRAFT_255095 or LACBIDRAFT_188199 or LACBIDRAFT_297458 | -
MNXR4383_i: ATP:oxaloacetate carboxy-lyase (transphosphorylating;phosphoenolpyruvate-forming) | CO(2) + ADP + phosphoenolpyruvate <=> ATP + oxaloacetate | intracellular | 4.1.1.49 | LACBIDRAFT_234370 | -
MNXR32641_i: L-Aspartate:2-oxoglutarate aminotransferase | oxaloacetate + L-glutamate <=> 2-oxoglutarate + L-aspartate(1-) | intracellular | 2.6.1.1 | LACBIDRAFT_181058 or LACBIDRAFT_244612 | -
MNXR32635_i: L-Alanine:2-oxoglutarate aminotransferase | pyruvate + L-glutamate <=> 2-oxoglutarate + L-alanine zwitterion | intracellular | 2.6.1.2 | LACBIDRAFT_178543 or LACBIDRAFT_302783 | -
MNXR4381_i: phosphate:oxaloacetate carboxy-lyase (adding phosphate;phosphoenolpyruvate-forming) | H(+) + oxaloacetate + phosphate <=> CO(2) + H2O + phosphoenolpyruvate | intracellular | 4.1.1.31 | LACBIDRAFT_234370 | -
MNXR39683_i: D-Fructose-1,6-bisphosphate 1-phosphohydrolase | H2O + D-fructofuranose 1,6-bisphosphate(4-) <=> beta-D-fructofuranose 6-phosphate(2-) + phosphate | intracellular | 3.1.3.11 | LACBIDRAFT_191037 or LACBIDRAFT_297266 | -
MNXR2186_i: Sedoheptulose 1,7-bisphosphate D-glyceraldehyde-3-phosphate-lyase | D-erythrose 4-phosphate(2-) + glycerone phosphate <=> sedoheptulose 1,7-bisphosphate(4-) | intracellular | 4.1.2.-, 4.1.2.13 | LACBIDRAFT_291195 or LACBIDRAFT_303855 | -
MNXR4189_i: ATP:3-phospho-D-glycerate 1-phosphotransferase | 3-phosphonato-D-glyceroyl phosphate(4-) + ADP <=> 3-phospho-D-glycerate + ATP | intracellular | 2.7.2.3 | LACBIDRAFT_189339 | -

Genes: LACBIDRAFT_291195, LACBIDRAFT_303855, LACBIDRAFT_184409, LACBIDRAFT_295504, LACBIDRAFT_318873, LACBIDRAFT_184184, LACBIDRAFT_191037, LACBIDRAFT_297266, LACBIDRAFT_189339, LACBIDRAFT_234370, LACBIDRAFT_185536, LACBIDRAFT_326114, LACBIDRAFT_315910, LACBIDRAFT_248375, LACBIDRAFT_227985, LACBIDRAFT_181058, LACBIDRAFT_244612, LACBIDRAFT_178543, LACBIDRAFT_302783, LACBIDRAFT_240874, LACBIDRAFT_255095, LACBIDRAFT_188199, LACBIDRAFT_297458